A KEGG organism pathway
Organism: Sesamum indicum (sesame) (Eukaryotes > Plants > Eudicots > Sesame family)
Projected from a reference pathway through KEGG orthologs, so not all of it need apply to this organism.

Genes:
* 105174347: LOW QUALITY PROTEIN: DEAD-box ATP-dependent RNA helicase 42 [K12811; EC 5.6.2.7]
* 105156085: DEAD-box ATP-dependent RNA helicase 56 isoform X1 [K12812; EC 5.6.2.7]
* 105164585: DEAD-box ATP-dependent RNA helicase 56-like [K12812; EC 5.6.2.7]
* ESP3 (105168850): pre-mRNA-splicing factor ATP-dependent RNA helicase DEAH1 isoform X1 [K12813; EC 5.6.2.6]
* EMB3011 (105156699): pre-mRNA-splicing factor ATP-dependent RNA helicase DEAH7 [K12815; EC 5.6.2.6]
* 105168253: pre-mRNA-processing factor 17 [K12816]
* 105165297: pre-mRNA-splicing factor 18 [K12817]
* 105156688: probable pre-mRNA-splicing factor ATP-dependent RNA helicase DEAH4 [K12818; EC 5.6.2.6]
* 105161860: LOW QUALITY PROTEIN: probable pre-mRNA-splicing factor ATP-dependent RNA helicase DEAH5 [K12818; EC 5.6.2.6]
* 105178277: ATP-dependent RNA helicase DEAH12, chloroplastic [K12818; EC 5.6.2.6]
* 105173628: probable pre-mRNA-splicing factor ATP-dependent RNA helicase DEAH5 [K12818; EC 5.6.2.6]
* 105179816: pre-mRNA-splicing factor ATP-dependent RNA helicase DEAH10 [K12818; EC 5.6.2.6]
* 105165850: pre-mRNA-splicing factor SLU7-A-like [K12819]
* 105165647: pre-mRNA-splicing factor SLU7 [K12819]
* 105163024: probable pre-mRNA-splicing factor ATP-dependent RNA helicase DEAH2 isoform X1 [K12820; EC 5.6.2.6]
* 105164738: LOW QUALITY PROTEIN: small nuclear ribonucleoprotein-associated protein B'-like [K11086]
* 105171833: small nuclear ribonucleoprotein-associated protein N-like [K11086]
* 105163249: small nuclear ribonucleoprotein Sm D1-like isoform X1 [K11087]
* 105165283: small nuclear ribonucleoprotein Sm D1 [K11087]
* 105175016: small nuclear ribonucleoprotein Sm D1-like [K11087]
* 105163123: small nuclear ribonucleoprotein Sm D2-like isoform X1 [K11096]
* 105165223: small nuclear ribonucleoprotein Sm D2 [K11096]
* 105162529: small nuclear ribonucleoprotein SmD3b-like [K11088]
* 105169377: small nuclear ribonucleoprotein SmD3b-like [K11088]
* 105159724: small nuclear ribonucleoprotein E-like [K11097]
* 105177893: small nuclear ribonucleoprotein E-like [K11097]
* RUXF (105179597): probable small nuclear ribonucleoprotein F isoform X1 [K11098]
* 105161751: probable small nuclear ribonucleoprotein G [K11099]
* 105174044: probable small nuclear ribonucleoprotein G [K11099]
* U1-70K (105177978): LOW QUALITY PROTEIN: U1 small nuclear ribonucleoprotein 70 kDa [K11093]
* U1A (105163114): U1 small nuclear ribonucleoprotein A [K11091]
* 105156931: U1 small nuclear ribonucleoprotein C [K11095]
* 105165252: U1 small nuclear ribonucleoprotein C [K11095]
* PRP40A (105159088): pre-mRNA-processing protein 40A [K12821]
* 105172659: pre-mRNA-processing protein 40A isoform X1 [K12821]
* 105168651: LOW QUALITY PROTEIN: RNA-binding protein 25 [K12822]
* 105157269: DEAD-box ATP-dependent RNA helicase 20 isoform X1 [K12823; EC 5.6.2.7]
* RH20 (105157744): DEAD-box ATP-dependent RNA helicase 20 [K12823; EC 5.6.2.7]
* 105177116: ATP-dependent RNA helicase-like protein DB10 [K12823; EC 5.6.2.7]
* 105170470: DEAD-box ATP-dependent RNA helicase 20 [K12823; EC 5.6.2.7]
* 105178848: DEAD-box ATP-dependent RNA helicase 40 [K12823; EC 5.6.2.7]
* 105176351: ATP-dependent RNA helicase-like protein DB10 [K12823; EC 5.6.2.7]
* PRP40C (105158645): pre-mRNA-processing protein 40C [K12824]
* TAF15B (105163938): transcription initiation factor TFIID subunit 15b [K13098]
* U2A' (105158267): U2 small nuclear ribonucleoprotein A' [K11092]
* U2B'' (105163926): U2 small nuclear ribonucleoprotein B'' [K11094]
* LOC105175911 (105175911): probable splicing factor 3A subunit 1 [K12825]
* 105174245: splicing factor 3A subunit 2 [K12826]
* ATO (105160368): splicing factor SF3a60 homolog [K12827]
* 105155788: splicing factor 3B subunit 1-like [K12828]
* 105155793: splicing factor 3B subunit 1-like [K12828]
* 105175504: splicing factor 3B subunit 2 [K12829]
* 105159640: probable splicing factor 3B subunit 3 isoform X1 [K12830]
* 105178435: splicing factor 3B subunit 3-like [K12830]
* 105174826: serine/arginine-rich splicing factor SC35 isoform X1 [K12831]
* EMB2444 (105177976): splicing factor 3B subunit 4 isoform X1 [K12831]
* 110011748: splicing factor 3B subunit 4-like isoform X1 [K12831]
* 105158469: uncharacterized protein At4g14342 [K12832]
* 105171771: uncharacterized protein LOC105171771 [K12832]
* 105163675: splicing factor 3B subunit 6-like protein [K12833]
* 105170932: splicing factor 3B subunit 6-like protein [K12833]
* 105156174: PHD finger-like domain-containing protein 5B [K12834]
* 105174579: PHD finger-like domain-containing protein 5B [K12834]
* 105163033: DEAD-box ATP-dependent RNA helicase 24 isoform X1 [K12835; EC 5.6.2.7]
* U2AF35B (105158855): splicing factor U2af small subunit B [K12836]
* 105179532: splicing factor U2af small subunit B [K12836]
* 105170786: splicing factor U2af small subunit B-like [K12836]
* 105174123: splicing factor U2af small subunit B-like [K12836]
* 105160560: splicing factor U2af large subunit A-like isoform X1 [K12837]
* 105167927: splicing factor U2af large subunit A-like isoform X1 [K12837]
* 105171755: uncharacterized protein LOC105171755 [K12837]
* 105179236: splicing factor U2af large subunit B isoform X1 [K12837]
* 105169052: survival of motor neuron-related-splicing factor 30 isoform X1 [K12839]
* 105172502: survival of motor neuron-related-splicing factor 30-like isoform X1 [K12839]
* DRT111 (105167266): DNA-damage-repair/toleration protein DRT111, chloroplastic [K12840]
* 105175785: DNA-damage-repair/toleration protein DRT111, chloroplastic-like [K12840]
* 105164128: protein RRC1 isoform X1 [K12842]
* LSM2 (105163231): sm-like protein LSM2 [K12621]
* 105165279: sm-like protein LSM2 isoform X1 [K12621]
* 105159404: sm-like protein LSM3A [K12622]
* 105179579: sm-like protein LSM3A [K12622]
* 105163141: sm-like protein LSM4 [K12623]
* EMB1644 (105168921): probable U6 snRNA-associated Sm-like protein LSm4 [K12623]
* SAD1 (105163505): sm-like protein LSM5 [K12624]
* LSM6B (105155988): sm-like protein LSM36B [K12625]
* 105168051: sm-like protein LSM7 [K12626]
* EMB2816 (105173476): sm-like protein LSM7 isoform X1 [K12626]
* LSM8 (105175964): sm-like protein LSM8 [K12627]
* 105161284: LOW QUALITY PROTEIN: protein RDM16-like [K12843]
* LIS (105159865): U4/U6 small nuclear ribonucleoprotein PRP4-like protein [K12662]
* 105172195: peptidyl-prolyl cis-trans isomerase CYP22 isoform X1 [K09567; EC 5.2.1.8]
* 105168241: U4/U6 small nuclear ribonucleoprotein Prp31 homolog [K12844]
* 105170591: NHP2-like protein 1 [K12845]
* 105155896: pre-mRNA-splicing factor 38B [K12846]
* 105175273: U4/U6.U5 tri-snRNP-associated protein 2 [K12847]
* DOT2 (105173861): SART-1 family protein DOT2 [K11984]
* 105172420: zinc finger matrin-type protein 2 [K12848]
* 105168934: pre-mRNA-splicing factor 38 [K12849]
* 105172407: pre-mRNA-splicing factor 38-like [K12849]
* 105167773: LOW QUALITY PROTEIN: pre-mRNA splicing factor SR-like 1 [K12850]
* 105178305: pre-mRNA splicing factor SR-like 1 isoform X1 [K12850]
* 105170276: 110 kDa U5 small nuclear ribonucleoprotein component CLO [K12852]
* 105155825: DExH-box ATP-dependent RNA helicase DExH12-like [K12854; EC 5.6.2.6]
* EMB2770 (105167365): LOW QUALITY PROTEIN: protein STABILIZED1 [K12855]
* SUS2 (105164478): pre-mRNA-processing-splicing factor 8A [K12856]
* 105158805: U5 small nuclear ribonucleoprotein 40 kDa protein [K12857]
* 105168227: DEAD-box ATP-dependent RNA helicase 21 [K12858; EC 5.6.2.7]
* 105164647: thioredoxin-like protein YLS8 [K12859]
* 105178856: thioredoxin-like protein YLS8 [K12859]
* 105171734: pre-mRNA-processing factor 19 [K10599; EC 2.3.2.27]
* CDC5 (105166565): cell division cycle 5-like protein isoform X1 [K12860]
* MOS4 (105158023): pre-mRNA-splicing factor SPF27 homolog [K12861]
* 105172376: protein pleiotropic regulatory locus 1 [K12862]
* EMB2769 (105174991): protein CWC15 homolog A [K12863]
* 105176577: protein CWC15 homolog A-like [K12863]
* 105175970: beta-catenin-like protein 1 [K12864]
* 105172524: stromal 70 kDa heat shock-related protein, chloroplastic [K03283]
* 105161464: heat shock cognate 70 kDa protein 2-like [K03283]
* 105158297: heat shock 70 kDa protein-like [K03283]
* 105165268: heat shock 70 kDa protein [K03283]
* 105162907: heat shock 70 kDa protein [K03283]
* 105169084: stromal 70 kDa heat shock-related protein, chloroplastic-like [K03283]
* 105171901: heat shock cognate 70 kDa protein 2-like [K03283]
* 105175877: stromal 70 kDa heat shock-related protein, chloroplastic [K03283]
* 105174436: heat shock cognate 70 kDa protein 2 [K03283]
* 105159446: uncharacterized protein LOC105159446 [K12865]
* SKIP (105160907): SNW/SKI-interacting protein [K06063]
* 105173470: pre-mRNA-splicing factor SYF1 [K12867]
* 105169798: pre-mRNA-splicing factor syf2 [K12868]
* 105158561: crooked neck-like protein 1 [K12869]
* 105178384: pre-mRNA-splicing factor ISY1 homolog [K12870]
* 105174028: peptidyl-prolyl cis-trans isomerase CYP18-2 [K12733; EC 5.2.1.8]
* 105168521: coiled-coil domain-containing protein 12 [K12871]
* 105172532: zinc finger CCCH domain-containing protein 49 [K12872]
* 105161779: protein BUD31 homolog 2 [K12873]
* 105174103: protein BUD31 homolog 2 [K12873]
* EMB2765 (105172160): intron-binding protein aquarius [K12874]
* 105176487: histone acetyltransferase KAT6A [K12875]
* 105159075: eukaryotic initiation factor 4A-3 isoform X1 [K13025; EC 5.6.2.7]
* 105164974: eukaryotic initiation factor 4A-3 [K13025; EC 5.6.2.7]
* 105163640: RNA-binding protein 8A [K12876]
* Y14 (105170907): RNA-binding protein 8A [K12876]
* 105160662: protein mago nashi homolog [K12877]
* 105179194: protein mago nashi homolog [K12877]
* THO1 (105168045): THO complex subunit 1 [K12878]
* THO2 (105156176): THO complex subunit 2 [K12879]
* TEX1 (105176556): THO complex subunit 3 [K12880]
* 105170644: THO complex subunit 4A [K12881]
* 105174434: THO complex subunit 4A [K12881]
* ALY4 (105176361): THO complex subunit 4D isoform X2 [K12881]
* ABH1 (105175094): nuclear cap-binding protein subunit 1 [K12882]
* CBP20 (105175364): nuclear cap-binding protein subunit 2 [K12883]
* 105155748: UBP1-associated protein 2A-like [K12741]
* 105158006: glycine-rich RNA-binding protein 2, mitochondrial [K12741]
* 105163733: UBP1-associated protein 2A-like [K12741]
* 105162503: UBP1-associated protein 2C-like isoform X1 [K12741]
* 105168868: glycine-rich RNA-binding protein 2, mitochondrial-like [K12741]
* 105157762: heterogeneous nuclear ribonucleoprotein A2 homolog 1 [K12741]
* 105176508: UBP1-associated protein 2A-like [K12741]
* 105170412: heterogeneous nuclear ribonucleoprotein 1 [K12741]
* 105177361: glycine-rich RNA-binding protein 2, mitochondrial [K12741]
* 105177093: heterogeneous nuclear ribonucleoprotein A1-like 2 [K12741]
* 105175626: UBP1-associated protein 2C [K12741]
* 105163131: serine/arginine-rich-splicing factor SR34-like [K12890]
* SR34A (105166926): serine/arginine-rich splicing factor SR34A [K12890]
* 105168928: serine/arginine-rich splicing factor SR30 isoform X2 [K12890]
* SC35 (105158954): serine/arginine-rich splicing factor SC35 [K12891]
* 105169223: serine/arginine-rich splicing factor SC35-like isoform X1 [K12891]
* 105160520: serine/arginine-rich splicing factor RS40 isoform X1 [K12893]
* 105173065: serine/arginine-rich splicing factor RS31 isoform X1 [K12893]
* 105173196: serine/arginine-rich splicing factor RS40 [K12893]
* 105171924: serine/arginine-rich splicing factor RS41 isoform X2 [K12893]
* 105173919: serine/arginine-rich splicing factor RS31-like isoform X1 [K12893]
* LOC105164916 (105164916): serine/arginine-rich splicing factor RSZ22 [K12896]
* LOC105174388 (105174388): serine/arginine-rich splicing factor RS2Z32-like [K12896]
* LOC105161477 (105161477): serine/arginine-rich splicing factor RSZ22-like [K12896]
* 105162682: serine/arginine-rich splicing factor SR45a [K12897]
* SCL28 (105156932): LOW QUALITY PROTEIN: serine/arginine-rich SC35-like splicing factor SCL28 [K12900]
* 105162470: serine/arginine-rich SC35-like splicing factor SCL33 [K12900]
* 105170181: serine/arginine-rich SC35-like splicing factor SCL33 [K12900]
* 105170600: serine/arginine-rich SC35-like splicing factor SCL30A [K12900]

Name of this pathway: Spliceosome - Sesamum indicum (sesame)
KEGG pathway sind03040
Class: Genetic Information Processing > Transcription
